One subsystem of EMBL GEMs Oceanicola granulosus HTCC2516, a genome-scale metabolic model of Oceanicola granulosus HTCC2516: 4 reactions and 3 genes.
The model file names no subsystems; reactions are grouped by the subsystem or pathway that their identifiers have in BiGG, VMH, KEGG or MetaCyc, so a group may be only a fragment of its pathway.

1. Acetyl CoA C acyltransferase  dodecanoyl CoA
   Acetyl-CoA + Dodecanoyl CoA n C120CoA <-> 3-Oxotetradecanoyl-CoA + CoA  (cytosol)

2. Acyl CoA dehydrogenase  2 methylbutnoyl CoA, EC 1.3.99.2
   O2 + 2 2-Methylbutanoyl-CoA -> 2 H2O + 2 Trans-2-Methylbut-2-enoyl-CoA  (cytosol)
   Genes: WP_007257014.1

3. Acyl CoA dehydrogenase  dodecanoyl CoA
   NAD+ + Dodecanoyl CoA n C120CoA <-> H+ + NADH + Trans Dodec 2 enoyl CoA  (cytosol)
   Genes: WP_007257014.1

4. B-ketoacyl synthetase (n-C14:0), EC 2.3.1.41
   Acetyl-CoA + 17 H+ + 6 Malonyl-CoA + 12 NADPH -> 6 CO2 + 7 CoA + 5 H2O + 12 NADP+ + Tetradecanoate (n-C14:0)  (cytosol)
   Genes: WP_007253572.1 and WP_040615444.1

Subsystem: Lipids